One subsystem of Afu_draft (panAsp-GEM), a genome-scale metabolic model of Aspergillus fumigatus: 4 reactions and 1 gene.
The model file names no subsystems; reactions are grouped by the subsystem or pathway that their identifiers have in BiGG, VMH, KEGG or MetaCyc, so a group may be only a fragment of its pathway.

1. Estradiol-17beta:NAD+ 17-oxidoreductase, EC 1.1.1.51, 1.1.1.62
   NADH + estrone -> NAD(+) + 17beta-estradiol  (cytoplasm)
   Genes: cluster_10660

2. Estradiol-17beta:NAD+ 17-oxidoreductase, EC 1.1.1.51, 1.1.1.62
   NADH + estrone -> NAD(+) + 17beta-estradiol  (mitochondrion)
   Genes: cluster_10660

3. Estradiol-17beta:NADP+ 17-oxidoreductase, EC 1.1.1.51, 1.1.1.62
   NADPH + estrone -> NADP(+) + 17beta-estradiol  (cytoplasm)
   Genes: cluster_10660

4. Estradiol-17beta:NADP+ 17-oxidoreductase, EC 1.1.1.51, 1.1.1.62
   NADPH + estrone -> NADP(+) + 17beta-estradiol  (mitochondrion)
   Genes: cluster_10660

Subsystem: Steroid Metabolism